CDP-diacylglycerol biosynthesis in Pseudoalteromonas piratica

Class: Phospholipid metabolism. Proteins placed by automatic annotation (unreviewed entries).

Sub-pathway: CDP-diacylglycerol from sn-glycerol 3-phosphate
Step 1 of 3: glycerol-3-phosphate 1-O-acyltransferase (EC 2.3.1.15). Genes: plsB (OM33_02380, A0A0A7EDJ6)
  sn-glycerol 3-phosphate + an acyl-CoA = a 1-acyl-sn-glycero-3-phosphate + CoA [RHEA:15325]
Step 2 of 3: 1-acylglycerol-3-phosphate O-acyltransferase (EC 2.3.1.51). Genes: OM33_13655 (A0A0A7EKA1)
  a 1-acyl-sn-glycero-3-phosphate + an acyl-CoA = a 1,2-diacyl-sn-glycero-3-phosphate + CoA [RHEA:19709]
Step 3 of 3: phosphatidate cytidylyltransferase (EC 2.7.7.41). Genes: OM33_12800 (A0A0A7EIU5)
  a 1,2-diacyl-sn-glycero-3-phosphate + CTP + H(+) = a CDP-1,2-diacyl-sn-glycerol + diphosphate [RHEA:16229]
